Organism: Sporomusa ovata. Proteins placed by automatic annotation (unreviewed entries).

Sub-pathway: malonyl-CoA from acetyl-CoA
Step 1 of 1: biotin carboxylase (EC 6.3.4.14). Genes: SpAn4DRAFT_1975 (A0A0U1KUC8)
  N(6)-biotinyl-L-lysyl-[protein] + hydrogencarbonate + ATP = N(6)-carboxybiotinyl-L-lysyl-[protein] + ADP + phosphate + H(+) [RHEA:13501]

Pathway: malonyl-CoA biosynthesis (lipid metabolism) in Sporomusa ovata.
